EMBL GEMs Algibacter aquaticus SK 16: TCA cycle
Organism: Algibacter aquaticus SK 16
3 reactions and 4 genes.
The model file names no subsystems; reactions are grouped by the subsystem or pathway that their identifiers have in BiGG, VMH, KEGG or MetaCyc, so a group may be only a fragment of its pathway.

1. Pyruvate carboxylase, EC 6.4.1.1
   ATP + Bicarbonate + Pyruvate -> ADP + H+ + Oxaloacetate + Phosphate  (cytosol)
   Genes: WP_069831166.1

2. Pyruvate dehydrogenase (dihydrolipoamide dehydrogenase) reversible, EC 1.8.1.4
   NAD+ + Dihydrolipoamide -> H+ + NADH + Lipoamide  (cytosol)
   Genes: WP_069829623.1 or WP_069831133.1

3. Oxoglutarate dehydrogenase (lipoamide), EC 1.2.4.2
   2-Oxoglutarate + H+ + Lipoamide <-> CO2 + S Succinyldihydrolipoamide  (cytosol)
   Genes: WP_069828701.1

Genes: WP_069828701.1, WP_069831166.1, WP_069829623.1, WP_069831133.1